Pathway: Glycerophospholipid metabolism - Mycoplasma haemofelis Langford 1
KEGG pathway mha00564
Organism: Mycoplasma haemofelis Langford 1 (Prokaryotes > Bacteria > Mycoplasmatota > Mycoplasma)
Genes are placed on KEGG's reference pathway by orthology. The organism may not use every step.
Only part of this genome's gene assignments is listed here.
Class: Metabolism > Lipid metabolism

Reactions:
* Phosphatidate => CDP-diacylglycerol. CTP + Phosphatidate <=> Diphosphate + CDP-diacylglycerol (R01799, EC 2.7.7.41). Catalysed by phosphatidate cytidylyltransferase: cdsA (HF1_01350).
* CDP-diacylglycerol => Phosphatidylglycerophosphate. CDP-diacylglycerol + sn-Glycerol 3-phosphate <=> CMP + Phosphatidylglycerophosphate (R01801, EC 2.7.8.5). Catalysed by CDP-diacylglycerol---glycerol-3-phosphate 3-phosphatidyltransferase: pgsA (HF1_11000).
* Phosphatidylglycerol => Cardiolipin. 2 Phosphatidylglycerol <=> Cardiolipin + Glycerol (R07390, EC 2.7.8.-). Catalysed by cardiolipin synthase A/B: cls (HF1_00110).
